Organism: Cucumis sativus L.
Source: MapMan bin assignment (PLAZA 5.0)

Transsulfuration pathway (2):
CsaV3_3G041150, CsaV3_6G031510

L-homocysteine S-methyltransferase activities (3):
CsaV3_3G043020, CsaV3_3G040500, CsaV3_1G041720

S-methylmethionine cycle (4):
CsaV3_2G013530, CsaV3_3G006730, CsaV3_5G034310, CsaV3_7G027790

Salvage pathway (7):
CsaV3_1G041170 CsaV3_2G013400 CsaV3_3G012920 CsaV3_3G018170 CsaV3_3G019470 CsaV3_4G033640 CsaV3_7G000760

MapMan bin: Amino acid metabolism > biosynthesis > aspartate family > aspartate-derived amino acids > methionine
Identifier: 4.1.2.2.6
Parent bin: Amino acid metabolism > biosynthesis > aspartate family > aspartate-derived amino acids
Child terms with annotated genes: Amino acid metabolism > biosynthesis > aspartate family > aspartate-derived amino acids > methionine > transsulfuration pathway (2); Amino acid metabolism > biosynthesis > aspartate family > aspartate-derived amino acids > methionine > L-homocysteine S-methyltransferase activities (3); Amino acid metabolism > biosynthesis > aspartate family > aspartate-derived amino acids > methionine > S-methylmethionine cycle (4); Amino acid metabolism > biosynthesis > aspartate family > aspartate-derived amino acids > methionine > salvage pathway (7)
